Vesicle trafficking > post-Golgi trafficking > clathrin coated vesicle (CCV) machinery > TPLATE cargo co-adaptor complex
Lolium perenne, MapMan bin assignment (PLAZA 5.0)

Identifier: 22.3.1.7
Parent bin: Vesicle trafficking > post-Golgi trafficking > clathrin coated vesicle (CCV) machinery
Child terms with annotated genes: Vesicle trafficking > post-Golgi trafficking > clathrin coated vesicle (CCV) machinery > TPLATE cargo co-adaptor complex > component TPLATE (1); Vesicle trafficking > post-Golgi trafficking > clathrin coated vesicle (CCV) machinery > TPLATE cargo co-adaptor complex > component TML (1); Vesicle trafficking > post-Golgi trafficking > clathrin coated vesicle (CCV) machinery > TPLATE cargo co-adaptor complex > component LOLITA (1); Vesicle trafficking > post-Golgi trafficking > clathrin coated vesicle (CCV) machinery > TPLATE cargo co-adaptor complex > component TWD40 (2); Vesicle trafficking > post-Golgi trafficking > clathrin coated vesicle (CCV) machinery > TPLATE cargo co-adaptor complex > component TASH3 (1); Vesicle trafficking > post-Golgi trafficking > clathrin coated vesicle (CCV) machinery > TPLATE cargo co-adaptor complex > component CAP1/ECA4 (1); Vesicle trafficking > post-Golgi trafficking > clathrin coated vesicle (CCV) machinery > TPLATE cargo co-adaptor complex > component EH (2)

Vesicle trafficking > post-Golgi trafficking > clathrin coated vesicle (CCV) machinery > TPLATE cargo co-adaptor complex > component TPLATE (1):
- V3.Lp_chr4_0G11904

Vesicle trafficking > post-Golgi trafficking > clathrin coated vesicle (CCV) machinery > TPLATE cargo co-adaptor complex > component TML (1):
V3.Lp_chr7_0.1G6464

Vesicle trafficking > post-Golgi trafficking > clathrin coated vesicle (CCV) machinery > TPLATE cargo co-adaptor complex > component LOLITA (1):
V3.Lp_chr4_0G478

Vesicle trafficking > post-Golgi trafficking > clathrin coated vesicle (CCV) machinery > TPLATE cargo co-adaptor complex > component TWD40 (2):
- V3.Lp_chr7_0.1G152
- V3.Lp_chr3_0G14008

Vesicle trafficking > post-Golgi trafficking > clathrin coated vesicle (CCV) machinery > TPLATE cargo co-adaptor complex > component TASH3 (1):
- V3.Lp_chr4_0G22658

Vesicle trafficking > post-Golgi trafficking > clathrin coated vesicle (CCV) machinery > TPLATE cargo co-adaptor complex > component CAP1/ECA4 (1):
V3.Lp_chr4_0G19034

Vesicle trafficking > post-Golgi trafficking > clathrin coated vesicle (CCV) machinery > TPLATE cargo co-adaptor complex > component EH (2):
- V3.Lp_chr4_0G27276
- V3.Lp_chr7_0.1G12504
